Organism: Homo sapiens

Predicted complexes listed under this subunit:
- [this subunit], CDC42SE1 [hu.MAP2, hu.MAP3]

Subunit: MIPEP